EMBL GEMs Capnocytophaga gingivalis ATCC 33624: Citric Acid Cycle
Organism: Capnocytophaga gingivalis ATCC 33624
8 reactions and 10 genes.
The model file names no subsystems; reactions are grouped by the subsystem or pathway that their identifiers have in BiGG, VMH, KEGG or MetaCyc, so a group may be only a fragment of its pathway.

- Coenzyme A + S Succinyldihydrolipoamide → Succinyl-CoA + Dihydrolipoamide in the cytosol. Oxoglutarate dehydrogenase (dihydrolipoamide S-succinyltransferase) (EC 2.3.1.61), encoded by WP_002669527.1 or WP_002670288.1.
- ATP + Coenzyme A + Succinate ⇌ ADP + Phosphate + Succinyl-CoA in the cytosol. Succinyl-CoA synthetase (ADP-forming) (EC 6.2.1.5), encoded by sucC [WP_002668555_1] and WP_002670324.1.
- Fumarate + H2O ⇌ L-Malate in the cytosol. Fumarase (EC 4.2.1.2), encoded by WP_002665403.1.
- L-Malate + Nicotinamide adenine dinucleotide ⇌ H+ + Nicotinamide adenine dinucleotide - reduced + Oxaloacetate in the cytosol. Malate dehydrogenase (EC 1.1.1.37), encoded by CGC50_RS10695 [WP_002666278_1].
- Acetyl-CoA + H2O + Oxaloacetate → Citrate + Coenzyme A + H+ in the cytosol. Citrate synthase (EC 2.3.3.3), encoded by WP_002666657.1.
- Citrate ⇌ Isocitrate in the cytosol. Aconitase (EC 4.2.1.3), encoded by WP_002666712.1.
- Isocitrate + Nicotinamide adenine dinucleotide phosphate ⇌ 2-Oxoglutarate + CO2 + Nicotinamide adenine dinucleotide phosphate - reduced in the cytosol. Isocitrate dehydrogenase (NADP) (EC 1.1.1.42), encoded by WP_002666806.1.
- 2-Oxoglutarate + H+ → CO2 + Succinic semialdehyde in the cytosol. 2 oxoglutarate decarboxylase (EC 4.1.1.71), encoded by WP_040360335.1.